A KEGG organism pathway
Organism: Methanothermobacter thermautotrophicus (Prokaryotes > Archaea > Methanobacteriota > Methanothermobacter)
Genes are placed on KEGG's reference pathway by orthology. The organism may not use every step.

Reaction sequence 1 (genes listed for only part of it):
1. 3-Methyl-2-oxobutanoic acid => 2-Dehydropantoate. Reaction R01226. No gene is listed for this step.
2. 2-Dehydropantoate <=> (R)-Pantoate. Reaction R02472. No gene is listed for this step.
3. (R)-Pantoate => (R)-4-Phosphopantoate. ATP + (R)-Pantoate <=> ADP + (R)-4-Phosphopantoate (R09378, EC 2.7.1.169). Catalysed by pantoate kinase: MTH_577.
4. (R)-4-Phosphopantoate => D-4'-Phosphopantothenate. ATP + (R)-4-Phosphopantoate + beta-Alanine <=> AMP + Diphosphate + D-4'-Phosphopantothenate (R09379, EC 6.3.2.36). Catalysed by 4-phosphopantoate---beta-alanine ligase: MTH_435.
5. D-4'-Phosphopantothenate => (R)-4'-Phosphopantothenoyl-L-cysteine. CTP + D-4'-Phosphopantothenate + L-Cysteine <=> CMP + Diphosphate + (R)-4'-Phosphopantothenoyl-L-cysteine (R04231, EC 6.3.2.5). Catalysed by phosphopantothenoylcysteine decarboxylase / phosphopantothenate---cysteine ligase: MTH_1216.
6. (R)-4'-Phosphopantothenoyl-L-cysteine => Pantetheine 4'-phosphate. (R)-4'-Phosphopantothenoyl-L-cysteine <=> Pantetheine 4'-phosphate + CO2 (R03269, EC 4.1.1.36). Catalysed by phosphopantothenoylcysteine decarboxylase / phosphopantothenate---cysteine ligase: MTH_1216.
7. Pantetheine 4'-phosphate <=> Dephospho-CoA. ATP + Pantetheine 4'-phosphate <=> Diphosphate + Dephospho-CoA (R03035, EC 2.7.7.3). Catalysed by pantetheine-phosphate adenylyltransferase: MTH_1896.
8. Dephospho-CoA => CoA. GTP + Dephospho-CoA <=> GDP + CoA (R12608, EC 2.7.1.237). Catalysed by GTP-dependent dephospho-CoA kinase: MTH_266.

Further reactions:
L-Valine <=> 3-Methyl-2-oxobutanoic acid. L-Valine + 2-Oxoglutarate <=> 3-Methyl-2-oxobutanoic acid + L-Glutamate (R01214, EC 2.6.1.42). Catalysed by branched-chain amino acid aminotransferase: MTH_1430.
L-Aspartate => beta-Alanine. L-Aspartate <=> beta-Alanine + CO2 (R00489, EC 4.1.1.11). Catalysed by tyrosine decarboxylase / aspartate 1-decarboxylase: MTH_1116.
Pyruvate => (S)-2-Acetolactate. (S)-2-Acetolactate + CO2 <=> 2 Pyruvate (R00226, EC 2.2.1.6). Catalysed by acetolactate synthase I/II/III large subunit: MTH_1444, MTH_1602; acetolactate synthase I/III small subunit: MTH_1443.
(S)-2-Acetolactate => (R)-2,3-Dihydroxy-3-methylbutanoate. (R)-2,3-Dihydroxy-3-methylbutanoate + NADP+ <=> (S)-2-Acetolactate + NADPH + H+ (R04439, EC 1.1.1.86). Catalysed by ketol-acid reductoisomerase: MTH_1442.
(R)-2,3-Dihydroxy-3-methylbutanoate => 3-Methyl-2-oxobutanoic acid. (R)-2,3-Dihydroxy-3-methylbutanoate <=> 3-Methyl-2-oxobutanoic acid + H2O (R04441, EC 4.2.1.9). Catalysed by dihydroxy-acid dehydratase: MTH_1449.

Name of this pathway: Pantothenate and CoA biosynthesis - Methanothermobacter thermautotrophicus
KEGG pathway mth00770
Class: Metabolism > Metabolism of cofactors and vitamins

Modules complete in this genome:
Valine/isoleucine biosynthesis, pyruvate => valine / 2-oxobutanoate => isoleucine (M00019)
